A KEGG organism pathway
Organism: Methanosarcina mazei C16 (Prokaryotes > Archaea > Methanobacteriota > Methanosarcina)
Projected from a reference pathway through KEGG orthologs, so not all of it need apply to this organism.

## Reaction sequence 1
Step 1: CO2 => Formylmethanofuran. Formylmethanofuran + 2 Oxidized ferredoxin + H2O <=> Methanofuran + 2 Reduced ferredoxin + CO2 + 2 H+ (R03015, EC 1.2.7.12). Catalysed by formylmethanofuran dehydrogenase subunit A: MSMAC_3121, MSMAC_1719; formylmethanofuran dehydrogenase subunit B: MSMAC_3118, MSMAC_1720, MSMAC_2620; formylmethanofuran dehydrogenase subunit C: MSMAC_3120, MSMAC_1718; formylmethanofuran dehydrogenase subunit D: MSMAC_3119, MSMAC_1721, MSMAC_2619; 4Fe-4S ferredoxin: MSMAC_3122, MSMAC_2624; 4Fe-4S ferredoxin: MSMAC_2621, MSMAC_1575; formylmethanofuran dehydrogenase subunit E: MSMAC_3123, MSMAC_3084.
Step 2: Formylmethanofuran => 5-Formyl-5,6,7,8-tetrahydromethanopterin. Formylmethanofuran + 5,6,7,8-Tetrahydromethanopterin <=> Methanofuran + 5-Formyl-5,6,7,8-tetrahydromethanopterin (R03390, EC 2.3.1.101). Catalysed by formylmethanofuran--tetrahydromethanopterin N-formyltransferase: MSMAC_3365.
Step 3: 5-Formyl-5,6,7,8-tetrahydromethanopterin <=> 5,10-Methenyltetrahydromethanopterin. 5,10-Methenyltetrahydromethanopterin + H2O <=> 5-Formyl-5,6,7,8-tetrahydromethanopterin + H+ (R03464, EC 3.5.4.27). Catalysed by methenyltetrahydromethanopterin cyclohydrolase: MSMAC_1059.
Step 4: 5,10-Methenyltetrahydromethanopterin => 5,10-Methylenetetrahydromethanopterin. 5,10-Methylenetetrahydromethanopterin + Coenzyme F420 + H+ <=> 5,10-Methenyltetrahydromethanopterin + Reduced coenzyme F420 (R04456, EC 1.5.98.1). Catalysed by methylenetetrahydromethanopterin dehydrogenase: MSMAC_0200.
Step 5: 5,10-Methylenetetrahydromethanopterin => 5-Methyl-5,6,7,8-tetrahydromethanopterin. 5,10-Methylenetetrahydromethanopterin + Reduced coenzyme F420 <=> 5-Methyl-5,6,7,8-tetrahydromethanopterin + Coenzyme F420 (R04464, EC 1.5.98.2). Catalysed by 5,10-methylenetetrahydromethanopterin reductase: MSMAC_0682.
Step 6: 5-Methyl-5,6,7,8-tetrahydromethanopterin + Coenzyme M <=> 2-(Methylthio)ethanesulfonate. 5-Methyl-5,6,7,8-tetrahydromethanopterin + Coenzyme M + 2 Sodium cation(side 1) <=> 5,6,7,8-Tetrahydromethanopterin + 2-(Methylthio)ethanesulfonate + 2 Sodium cation(side 2) (R04347, EC 7.2.1.4). Catalysed by tetrahydromethanopterin S-methyltransferase subunit A: MSMAC_2402, MSMAC_3144, MSMAC_2003; tetrahydromethanopterin S-methyltransferase subunit B: MSMAC_3143; tetrahydromethanopterin S-methyltransferase subunit C: MSMAC_3142; tetrahydromethanopterin S-methyltransferase subunit D: MSMAC_3141; tetrahydromethanopterin S-methyltransferase subunit E: MSMAC_3140; tetrahydromethanopterin S-methyltransferase subunit F: MSMAC_3145; tetrahydromethanopterin S-methyltransferase subunit G: MSMAC_3146; tetrahydromethanopterin S-methyltransferase subunit H: MSMAC_2399, MSMAC_3147.
Step 7: 2-(Methylthio)ethanesulfonate + Coenzyme B => Methane + Coenzyme M 7-mercaptoheptanoylthreonine-phosphate heterodisulfide. Coenzyme B + 2-(Methylthio)ethanesulfonate <=> Coenzyme M 7-mercaptoheptanoylthreonine-phosphate heterodisulfide + Methane (R04541, EC 2.8.4.1). Catalysed by methyl-coenzyme M reductase alpha subunit: MSMAC_0072; methyl-coenzyme M reductase beta subunit: MSMAC_0068; methyl-coenzyme M reductase gamma subunit: MSMAC_0071.
Step 8: Coenzyme M 7-mercaptoheptanoylthreonine-phosphate heterodisulfide => Coenzyme B + Coenzyme M. Coenzyme B + Coenzyme M + 2 Oxidized ferredoxin <=> Coenzyme M 7-mercaptoheptanoylthreonine-phosphate heterodisulfide + 2 Reduced ferredoxin + 2 H+ (R11931, EC 1.8.7.3). Catalysed by heterodisulfide reductase subunit A2: MSMAC_2579, MSMAC_2623; heterodisulfide reductase subunit B2: MSMAC_0323, MSMAC_2578; heterodisulfide reductase subunit C2: MSMAC_2577, MSMAC_0324; heterodisulfide reductase subunit A1: MSMAC_0918; heterodisulfide reductase subunit B1: MSMAC_0916; heterodisulfide reductase subunit C1: MSMAC_0917. Alternatively: Coenzyme M 7-mercaptoheptanoylthreonine-phosphate heterodisulfide + Dihydromethanophenazine <=> Coenzyme B + Coenzyme M + Methanophenazine (R04540, EC 1.8.98.1). Catalysed by heterodisulfide reductase subunit D: MSMAC_1592; heterodisulfide reductase subunit E: MSMAC_1591. Alternatively: Coenzyme B + Coenzyme M + 2 Coenzyme F420 + 2 Reduced ferredoxin + 2 H+ <=> Coenzyme M 7-mercaptoheptanoylthreonine-phosphate heterodisulfide + 2 Reduced coenzyme F420 + 2 Oxidized ferredoxin (R11928, EC 1.8.98.4). Catalysed by heterodisulfide reductase subunit A2: MSMAC_2579, MSMAC_2623; heterodisulfide reductase subunit B2: MSMAC_0323, MSMAC_2578; heterodisulfide reductase subunit C2: MSMAC_2577, MSMAC_0324. Alternatively: Coenzyme B + Coenzyme M + 2 Reduced ferredoxin + 2 H+ <=> Coenzyme M 7-mercaptoheptanoylthreonine-phosphate heterodisulfide + 2 Oxidized ferredoxin + 2 Hydrogen (R11943, EC 1.8.98.5). Catalysed by heterodisulfide reductase subunit A2: MSMAC_2579, MSMAC_2623; heterodisulfide reductase subunit B2: MSMAC_0323, MSMAC_2578; heterodisulfide reductase subunit C2: MSMAC_2577, MSMAC_0324; F420-non-reducing hydrogenase iron-sulfur subunit: MSMAC_2580. Alternatively: Coenzyme B + Coenzyme M + 2 Reduced ferredoxin + 2 CO2 + 2 H+ <=> Coenzyme M 7-mercaptoheptanoylthreonine-phosphate heterodisulfide + 2 Oxidized ferredoxin + 2 Formate (R11944, EC 1.8.98.6). Catalysed by formate dehydrogenase (coenzyme F420) beta subunit: MSMAC_2581; heterodisulfide reductase subunit A2: MSMAC_2579, MSMAC_2623; heterodisulfide reductase subunit B2: MSMAC_0323, MSMAC_2578; heterodisulfide reductase subunit C2: MSMAC_2577, MSMAC_0324; F420-non-reducing hydrogenase iron-sulfur subunit: MSMAC_2580; formate dehydrogenase (coenzyme F420) alpha subunit: MSMAC_2582.

## Reaction sequence 2
Step 1: Acetate <=> Acetyl phosphate. ATP + Acetate <=> ADP + Acetyl phosphate (R00315, EC 2.7.2.1). Catalysed by acetate kinase: MSMAC_0792.
Step 2: Acetyl phosphate <=> Acetyl-CoA. Acetyl-CoA + Orthophosphate <=> CoA + Acetyl phosphate (R00230, EC 2.3.1.8). Catalysed by phosphate acetyltransferase: MSMAC_0791.
Alternative to steps 1-2: Acetate <=> Acetyl-CoA. ATP + Acetate + CoA <=> AMP + Diphosphate + Acetyl-CoA (R00235, EC 6.2.1.1). Catalysed by acetyl-CoA synthetase: MSMAC_2852.
Step 3: Acetyl-CoA => 5-Methyl-5,6,7,8-tetrahydromethanopterin. Acetyl-CoA + 5,6,7,8-Tetrahydromethanopterin <=> CoA + 5-Methyl-5,6,7,8-tetrahydromethanopterin + CO (R09096). Catalysed by acetyl-CoA decarbonylase/synthase, CODH/ACS complex subunit beta: MSMAC_0630, MSMAC_1822; acetyl-CoA decarbonylase/synthase, CODH/ACS complex subunit delta: MSMAC_1820, MSMAC_0628; acetyl-CoA decarbonylase/synthase, CODH/ACS complex subunit gamma: MSMAC_1818, MSMAC_0627.
Step 4: 5-Methyl-5,6,7,8-tetrahydromethanopterin + Coenzyme M <=> 2-(Methylthio)ethanesulfonate. Reaction R04347 (MSMAC_2402, MSMAC_3144, MSMAC_2003, MSMAC_3143, MSMAC_3142, MSMAC_3141, MSMAC_3140, MSMAC_3145, MSMAC_3146, MSMAC_2399, MSMAC_3147), as in step 6 of reaction sequence 1.
Step 5: 2-(Methylthio)ethanesulfonate + Coenzyme B => Methane + Coenzyme M 7-mercaptoheptanoylthreonine-phosphate heterodisulfide. Reaction R04541 (MSMAC_0072, MSMAC_0068, MSMAC_0071), as in step 7 of reaction sequence 1.
Step 6: Coenzyme M 7-mercaptoheptanoylthreonine-phosphate heterodisulfide => Coenzyme B + Coenzyme M. Reaction R11931 (MSMAC_2579, MSMAC_2623, MSMAC_0323, MSMAC_2578, MSMAC_2577, MSMAC_0324, MSMAC_0918, MSMAC_0916, MSMAC_0917), as in step 8 of reaction sequence 1. Alternatively: Reaction R04540 (MSMAC_1592, MSMAC_1591), as in step 8 of reaction sequence 1. Alternatively: Reaction R11928 (MSMAC_2579, MSMAC_2623, MSMAC_0323, MSMAC_2578, MSMAC_2577, MSMAC_0324), as in step 8 of reaction sequence 1. Alternatively: Reaction R11943 (MSMAC_2579, MSMAC_2623, MSMAC_0323, MSMAC_2578, MSMAC_2577, MSMAC_0324, MSMAC_2580), as in step 8 of reaction sequence 1. Alternatively: Reaction R11944 (MSMAC_2581, MSMAC_2579, MSMAC_2623, MSMAC_0323, MSMAC_2578, MSMAC_2577, MSMAC_0324, MSMAC_2580, MSMAC_2582), as in step 8 of reaction sequence 1.

## Reaction sequence 3
Step 1: Methylamine => 2-(Methylthio)ethanesulfonate. Methylamine + Coenzyme M <=> Ammonia + 2-(Methylthio)ethanesulfonate (R09998, EC 2.1.1.247, 2.1.1.248). Catalysed by [methyl-Co(III) methylamine-specific corrinoid protein]:coenzyme M methyltransferase: MSMAC_3247; methylamine---corrinoid protein Co-methyltransferase: MSMAC_2710, MSMAC_3249; monomethylamine corrinoid protein: MSMAC_2711, MSMAC_3248.
Step 2: New starting compound: Dimethylamine => 2-(Methylthio)ethanesulfonate. Dimethylamine + Coenzyme M <=> 2-(Methylthio)ethanesulfonate + Methylamine (R09999, EC 2.1.1.247, 2.1.1.249). Catalysed by [methyl-Co(III) methylamine-specific corrinoid protein]:coenzyme M methyltransferase: MSMAC_3247; dimethylamine---corrinoid protein Co-methyltransferase: MSMAC_1786, MSMAC_1375, MSMAC_1454; dimethylamine corrinoid protein: MSMAC_1374, MSMAC_1787, MSMAC_1449.
Step 3: New starting compound: Trimethylamine => 2-(Methylthio)ethanesulfonate. Trimethylamine + Coenzyme M <=> 2-(Methylthio)ethanesulfonate + Dimethylamine (R09124, EC 2.1.1.247, 2.1.1.250). Catalysed by [methyl-Co(III) methylamine-specific corrinoid protein]:coenzyme M methyltransferase: MSMAC_3247; trimethylamine---corrinoid protein Co-methyltransferase: MSMAC_1783, MSMAC_1450; trimethylamine corrinoid protein: MSMAC_1782, MSMAC_1451, MSMAC_0251.
Step 4: 2-(Methylthio)ethanesulfonate + Coenzyme B => Methane + Coenzyme M 7-mercaptoheptanoylthreonine-phosphate heterodisulfide. Reaction R04541 (MSMAC_0072, MSMAC_0068, MSMAC_0071), as in step 7 of reaction sequence 1.
Step 5: Coenzyme M 7-mercaptoheptanoylthreonine-phosphate heterodisulfide => Coenzyme B. Reaction R11931 (MSMAC_2579, MSMAC_2623, MSMAC_0323, MSMAC_2578, MSMAC_2577, MSMAC_0324, MSMAC_0918, MSMAC_0916, MSMAC_0917), as in step 8 of reaction sequence 1. Alternatively: Reaction R04540 (MSMAC_1592, MSMAC_1591), as in step 8 of reaction sequence 1. Alternatively: Reaction R11928 (MSMAC_2579, MSMAC_2623, MSMAC_0323, MSMAC_2578, MSMAC_2577, MSMAC_0324), as in step 8 of reaction sequence 1. Alternatively: Reaction R11943 (MSMAC_2579, MSMAC_2623, MSMAC_0323, MSMAC_2578, MSMAC_2577, MSMAC_0324, MSMAC_2580), as in step 8 of reaction sequence 1. Alternatively: Reaction R11944 (MSMAC_2581, MSMAC_2579, MSMAC_2623, MSMAC_0323, MSMAC_2578, MSMAC_2577, MSMAC_0324, MSMAC_2580, MSMAC_2582), as in step 8 of reaction sequence 1.

## Reaction sequence 4
Step 1: 2-Oxoglutarate + Acetyl-CoA => (R)-2-Hydroxybutane-1,2,4-tricarboxylate. Acetyl-CoA + H2O + 2-Oxoglutarate <=> (R)-2-Hydroxybutane-1,2,4-tricarboxylate + CoA (R00271, EC 2.3.3.14). Catalysed by methanogen homocitrate synthase: MSMAC_1183.
Step 2: (R)-2-Hydroxybutane-1,2,4-tricarboxylate => (Z)-But-1-ene-1,2,4-tricarboxylate. (R)-2-Hydroxybutane-1,2,4-tricarboxylate <=> (Z)-But-1-ene-1,2,4-tricarboxylate + H2O (R03444, EC 4.2.1.114). Catalysed by methanogen homoaconitase large subunit: MSMAC_0883; methanogen homoaconitase small subunit: MSMAC_0666.
Step 3: (Z)-But-1-ene-1,2,4-tricarboxylate => Homoisocitrate. Homoisocitrate <=> (Z)-But-1-ene-1,2,4-tricarboxylate + H2O (R04371, EC 4.2.1.114). Catalysed by methanogen homoaconitase large subunit: MSMAC_0883; methanogen homoaconitase small subunit: MSMAC_0666.
Alternative to steps 2-3: (R)-2-Hydroxybutane-1,2,4-tricarboxylate <=> Homoisocitrate (R09720, EC 4.2.1.114). Catalysed by methanogen homoaconitase large subunit: MSMAC_0883; methanogen homoaconitase small subunit: MSMAC_0666.
Step 4: Homoisocitrate => 2-Oxoadipate. Homoisocitrate + NAD+ <=> 2-Oxoadipate + CO2 + NADH + H+ (R01934, EC 1.1.1.87). Catalysed by methanogen homoisocitrate dehydrogenase: MSMAC_0669.
Step 5: 2-Oxoadipate + Acetyl-CoA => (R)-(Homo)2-citrate. 2-Oxoadipate + Acetyl-CoA + H2O <=> (R)-(Homo)2-citrate + CoA (R08331, EC 2.3.3.-). Catalysed by methanogen homocitrate synthase: MSMAC_1183.
Step 6: (R)-(Homo)2-citrate => cis-(Homo)2-aconitate. (R)-(Homo)2-citrate <=> cis-(Homo)2-aconitate + H2O (R10392, EC 4.2.1.114). Catalysed by methanogen homoaconitase large subunit: MSMAC_0883; methanogen homoaconitase small subunit: MSMAC_0666.
Step 7: cis-(Homo)2-aconitate => (-)-threo-Iso(homo)2-citrate. cis-(Homo)2-aconitate + H2O <=> (-)-threo-Iso(homo)2-citrate (R10393, EC 4.2.1.114). Catalysed by methanogen homoaconitase large subunit: MSMAC_0883; methanogen homoaconitase small subunit: MSMAC_0666.
Alternative to steps 6-7: (R)-(Homo)2-citrate <=> (-)-threo-Iso(homo)2-citrate (R10391, EC 4.2.1.114). Catalysed by methanogen homoaconitase large subunit: MSMAC_0883; methanogen homoaconitase small subunit: MSMAC_0666.
Step 8: (-)-threo-Iso(homo)2-citrate => 2-Oxopimelate. (-)-threo-Iso(homo)2-citrate + NAD+ <=> 2-Oxopimelate + CO2 + NADH + H+ (R08214, EC 1.1.1.-). Catalysed by methanogen homoisocitrate dehydrogenase: MSMAC_0669.
Step 9: 2-Oxopimelate + Acetyl-CoA => (R)-(Homo)3-citrate. 2-Oxopimelate + Acetyl-CoA + H2O <=> (R)-(Homo)3-citrate + CoA (R08332, EC 2.3.3.-). Catalysed by methanogen homocitrate synthase: MSMAC_1183.
Step 10: (R)-(Homo)3-citrate => cis-(Homo)3-aconitate. (R)-(Homo)3-citrate <=> cis-(Homo)3-aconitate + H2O (R10395, EC 4.2.1.114). Catalysed by methanogen homoaconitase large subunit: MSMAC_0883; methanogen homoaconitase small subunit: MSMAC_0666.
Step 11: cis-(Homo)3-aconitate => (-)-threo-Iso(homo)3-citrate. cis-(Homo)3-aconitate + H2O <=> (-)-threo-Iso(homo)3-citrate (R10396, EC 4.2.1.114). Catalysed by methanogen homoaconitase large subunit: MSMAC_0883; methanogen homoaconitase small subunit: MSMAC_0666.
Alternative to steps 10-11: (R)-(Homo)3-citrate <=> (-)-threo-Iso(homo)3-citrate (R10394, EC 4.2.1.114). Catalysed by methanogen homoaconitase large subunit: MSMAC_0883; methanogen homoaconitase small subunit: MSMAC_0666.
Step 12: (-)-threo-Iso(homo)3-citrate => 2-Oxosuberate. (-)-threo-Iso(homo)3-citrate + NAD+ <=> 2-Oxosuberate + CO2 + NADH + H+ (R08215, EC 1.1.1.-). Catalysed by methanogen homoisocitrate dehydrogenase: MSMAC_0669.

## Reaction sequence 5
Step 1: 5-Amino-6-(1-D-ribitylamino)uracil => 5-Amino-5-(4-hydroxybenzyl)-6-(D-ribitylimino)-5,6-dihydrouracil. 5-Amino-6-(1-D-ribitylamino)uracil + L-Tyrosine + S-Adenosyl-L-methionine <=> 5-Amino-5-(4-hydroxybenzyl)-6-(D-ribitylimino)-5,6-dihydrouracil + Iminoglycine + L-Methionine + 5'-Deoxyadenosine (R12161, EC 2.5.1.147). Catalysed by 5-amino-6-(D-ribitylamino)uracil---L-tyrosine 4-hydroxyphenyl transferase: MSMAC_2247, MSMAC_2248.
Step 2: 5-Amino-5-(4-hydroxybenzyl)-6-(D-ribitylimino)-5,6-dihydrouracil => 7,8-Didemethyl-8-hydroxy-5-deazariboflavin. 5-Amino-5-(4-hydroxybenzyl)-6-(D-ribitylimino)-5,6-dihydrouracil + S-Adenosyl-L-methionine <=> 7,8-Didemethyl-8-hydroxy-5-deazariboflavin + Ammonia + L-Methionine + 5'-Deoxyadenosine (R12162, EC 4.3.1.32). Catalysed by 7,8-didemethyl-8-hydroxy-5-deazariboflavin synthase: MSMAC_2246.
Step 3: New starting compound: (2S)-2-Phospholactate => (2S)-Lactyl-2-diphospho-5'-guanosine. (2S)-2-Phospholactate + GTP <=> (2S)-Lactyl-2-diphospho-5'-guanosine + Diphosphate (R09397, EC 2.7.7.68). Catalysed by 2-phospho-L-lactate/phosphoenolpyruvate guanylyltransferase: MSMAC_2249.
Step 4: (2S)-Lactyl-2-diphospho-5'-guanosine + 7,8-Didemethyl-8-hydroxy-5-deazariboflavin => Coenzyme F420-0. 7,8-Didemethyl-8-hydroxy-5-deazariboflavin + (2S)-Lactyl-2-diphospho-5'-guanosine <=> Coenzyme F420-0 + GMP (R09398, EC 2.7.8.28). Catalysed by LPPG:FO 2-phospho-L-lactate transferase: MSMAC_1625.
Step 5: Coenzyme F420-0 => Coenzyme F420-1. Coenzyme F420-0 + GTP + L-Glutamate <=> Coenzyme F420-1 + GDP + Orthophosphate (R09399, EC 6.3.2.31). Catalysed by coenzyme F420-0:L-glutamate ligase / coenzyme F420-1:gamma-L-glutamate ligase: MSMAC_3263.
Step 6: Coenzyme F420-1 => Coenzyme F420. Coenzyme F420-1 + GTP + L-Glutamate <=> Coenzyme F420 + GDP + Orthophosphate (R09400, EC 6.3.2.34). Catalysed by coenzyme F420-0:L-glutamate ligase / coenzyme F420-1:gamma-L-glutamate ligase: MSMAC_3263.

## Reaction sequence 6
Step 1: D-Glyceraldehyde 3-phosphate => (5-Formylfuran-3-yl)methyl phosphate. (5-Formylfuran-3-yl)methyl phosphate + Orthophosphate + 2 H2O <=> 2 D-Glyceraldehyde 3-phosphate (R10935, EC 4.2.3.153). Catalysed by (5-formylfuran-3-yl)methyl phosphate synthase: MSMAC_0194.
Step 2: (5-Formylfuran-3-yl)methyl phosphate => [5-(Aminomethyl)furan-3-yl]methyl phosphate. (5-Formylfuran-3-yl)methyl phosphate + L-Alanine <=> [5-(Aminomethyl)furan-3-yl]methyl phosphate + Pyruvate (R11038, EC 2.6.1.108). Catalysed by (5-formylfuran-3-yl)methyl phosphate transaminase: MSMAC_1551.
Step 3: [5-(Aminomethyl)furan-3-yl]methyl phosphate => [5-(Aminomethyl)furan-3-yl]methyl diphosphate. [5-(Aminomethyl)furan-3-yl]methyl phosphate + ATP <=> [5-(Aminomethyl)furan-3-yl]methyl diphosphate + ADP (R11039, EC 2.7.4.31). Catalysed by 5-(aminomethyl)-3-furanmethanol phosphate kinase: MSMAC_2263.
Step 4: New starting compound: L-Tyrosine => Tyramine. L-Tyrosine <=> Tyramine + CO2 (R00736, EC 4.1.1.25). Catalysed by tyrosine decarboxylase / aspartate 1-decarboxylase: MSMAC_3369.
Step 5: Tyramine => gamma-Glutamyltyramine. ATP + Tyramine + L-Glutamate <=> ADP + Orthophosphate + gamma-Glutamyltyramine (R10902, EC 6.3.4.24). Catalysed by tyramine---L-glutamate ligase: MSMAC_2261.
Step 6: [5-(Aminomethyl)furan-3-yl]methyl diphosphate + gamma-Glutamyltyramine => (4-{4-[2-(gamma-L-Glutamylamino)ethyl]phenoxymethyl}furan-2-yl)methanamine. [5-(Aminomethyl)furan-3-yl]methyl diphosphate + gamma-Glutamyltyramine <=> (4-{4-[2-(gamma-L-Glutamylamino)ethyl]phenoxymethyl}furan-2-yl)methanamine + Diphosphate (R11040, EC 2.5.1.131). Catalysed by (4-(4-[2-(gamma-L-glutamylamino)ethyl]phenoxymethyl)furan-2-yl)methanamine synthase: MSMAC_2262.

## Reaction sequence 7
Step 1: 3-Phospho-D-glycerate => 3-Phosphonooxypyruvate. 3-Phospho-D-glycerate + NAD+ <=> 3-Phosphonooxypyruvate + NADH + H+ (R01513, EC 1.1.1.95). Catalysed by D-3-phosphoglycerate dehydrogenase / 2-oxoglutarate reductase: MSMAC_1508.
Step 2: 3-Phosphonooxypyruvate => O-Phospho-L-serine. O-Phospho-L-serine + 2-Oxoglutarate <=> 3-Phosphonooxypyruvate + L-Glutamate (R04173, EC 2.6.1.52). Catalysed by phosphoserine aminotransferase: MSMAC_1312.
Step 3: O-Phospho-L-serine => L-Serine. O-Phospho-L-serine + H2O <=> L-Serine + Orthophosphate (R00582, EC 3.1.3.3). Catalysed by phosphoserine phosphatase: MSMAC_0201.

## Reaction sequence 8
Step 1: CO2 <=> CO. CO + H2O + 2 Oxidized ferredoxin <=> CO2 + 2 Reduced ferredoxin + 2 H+ (R07157, EC 1.2.7.4). Catalysed by anaerobic carbon-monoxide dehydrogenase, CODH/ACS complex subunit alpha: MSMAC_1824, MSMAC_0632; anaerobic carbon-monoxide dehydrogenase, CODH/ACS complex subunit epsilon: MSMAC_1823, MSMAC_0631; anaerobic carbon-monoxide dehydrogenase iron sulfur subunit: MSMAC_2549; anaerobic carbon-monoxide dehydrogenase catalytic subunit: MSMAC_2550, MSMAC_2048.
Step 2: CO => Acetyl-CoA. Reaction R09096 (MSMAC_0630, MSMAC_1822, MSMAC_1820, MSMAC_0628, MSMAC_1818, MSMAC_0627), as in step 3 of reaction sequence 2. Alternatively: Acetyl-CoA + Tetrahydrosarcinapterin <=> CoA + 5-Methyl-H4SPT + CO (R10219). Catalysed by acetyl-CoA decarbonylase/synthase, CODH/ACS complex subunit beta: MSMAC_0630, MSMAC_1822; acetyl-CoA decarbonylase/synthase, CODH/ACS complex subunit delta: MSMAC_1820, MSMAC_0628; acetyl-CoA decarbonylase/synthase, CODH/ACS complex subunit gamma: MSMAC_1818, MSMAC_0627.

## Further reactions
Glycine => L-Serine. 5,10-Methylenetetrahydrofolate + Glycine + H2O <=> Tetrahydrofolate + L-Serine (R00945, EC 2.1.2.1). Catalysed by glycine hydroxymethyltransferase: MSMAC_0850.
2-Phospho-D-glycerate <=> Phosphoenolpyruvate. 2-Phospho-D-glycerate <=> Phosphoenolpyruvate + H2O (R00658, EC 4.2.1.11). Catalysed by enolase 1/2/3: MSMAC_1235.
Phosphoenolpyruvate => Oxaloacetate. Orthophosphate + Oxaloacetate <=> H2O + Phosphoenolpyruvate + CO2 (R00345, EC 4.1.1.31). Catalysed by phosphoenolpyruvate carboxylase: MSMAC_2824.
Oxaloacetate => (S)-Malate. (S)-Malate + NAD+ <=> Oxaloacetate + NADH + H+ (R00342, EC 1.1.1.37). Catalysed by malate dehydrogenase: MSMAC_1705.
(2R)-3-Sulfolactate => 3-Sulfopyruvate. (2R)-3-Sulfolactate + NAD+ <=> 3-Sulfopyruvate + NADH + H+ (R07136, EC 1.1.1.37). Catalysed by malate dehydrogenase: MSMAC_1705.
3-Sulfopyruvate => Sulfoacetaldehyde. 3-Sulfopyruvate <=> Sulfoacetaldehyde + CO2 (R05774, EC 4.1.1.79). Catalysed by sulfopyruvate decarboxylase: MSMAC_2536.
Glycerone phosphate <=> D-Fructose 1,6-bisphosphate. D-Fructose 1,6-bisphosphate <=> Glycerone phosphate + D-Glyceraldehyde 3-phosphate (R01068, EC 4.1.2.13). Catalysed by fructose-bisphosphate aldolase / 6-deoxy-5-ketofructose 1-phosphate synthase: MSMAC_0605; fructose-bisphosphate aldolase / 2-amino-3,7-dideoxy-D-threo-hept-6-ulosonate synthase: MSMAC_1391, MSMAC_0045.
D-Fructose 1,6-bisphosphate => D-Fructose 6-phosphate. D-Fructose 1,6-bisphosphate + H2O <=> D-Fructose 6-phosphate + Orthophosphate (R00762, EC 3.1.3.11). Catalysed by fructose-1,6-bisphosphatase II: MSMAC_1937.
D-Ribulose 5-phosphate + Formaldehyde <=> D-arabino-Hex-3-ulose 6-phosphate (R05338, EC 4.1.2.43). Catalysed by bifunctional enzyme Fae/Hps: MSMAC_0037; 3-hexulose-6-phosphate synthase / 6-phospho-3-hexuloisomerase: MSMAC_0105.
D-arabino-Hex-3-ulose 6-phosphate <=> D-Fructose 6-phosphate (R05339, EC 5.3.1.27). Catalysed by 6-phospho-3-hexuloisomerase: MSMAC_2113; 3-hexulose-6-phosphate synthase / 6-phospho-3-hexuloisomerase: MSMAC_0105.
Methanol => 2-(Methylthio)ethanesulfonate. Methanol + Coenzyme M <=> 2-(Methylthio)ethanesulfonate + H2O (R09098, EC 2.1.1.246, 2.1.1.90). Catalysed by methanol---5-hydroxybenzimidazolylcobamide Co-methyltransferase: MSMAC_2486, MSMAC_1415, MSMAC_0233; [methyl-Co(III) methanol/glycine betaine-specific corrinoid protein]:coenzyme M methyltransferase: MSMAC_2485, MSMAC_1671, MSMAC_0779, MSMAC_0237; methanol corrinoid protein: MSMAC_2487, MSMAC_1416, MSMAC_0234.
L-Serine => 5,10-Methylenetetrahydromethanopterin. L-Serine + 5,6,7,8-Tetrahydromethanopterin <=> 5,10-Methylenetetrahydromethanopterin + Glycine + H2O (R09099, EC 2.1.2.1). Catalysed by glycine hydroxymethyltransferase: MSMAC_0850.
2-Phospho-D-glycerate <=> 3-Phospho-D-glycerate (R01518, EC 5.4.2.11, 5.4.2.12). Catalysed by 2,3-bisphosphoglycerate-dependent phosphoglycerate mutase: MSMAC_3039; 2,3-bisphosphoglycerate-independent phosphoglycerate mutase: MSMAC_0420; 2,3-bisphosphoglycerate-independent phosphoglycerate mutase: MSMAC_3266.
Phosphoenolpyruvate => Enolpyruvoyl-2-diphospho-5'-guanosine. Phosphoenolpyruvate + GTP <=> Enolpyruvoyl-2-diphospho-5'-guanosine + Diphosphate (R12646, EC 2.7.7.105). Catalysed by 2-phospho-L-lactate/phosphoenolpyruvate guanylyltransferase: MSMAC_2249.
Enolpyruvoyl-2-diphospho-5'-guanosine + 7,8-Didemethyl-8-hydroxy-5-deazariboflavin => Dehydro coenzyme F420-0. Enolpyruvoyl-2-diphospho-5'-guanosine + 7,8-Didemethyl-8-hydroxy-5-deazariboflavin <=> GMP + Dehydro coenzyme F420-0 (R12648, EC 2.7.8.28). Catalysed by LPPG:FO 2-phospho-L-lactate transferase: MSMAC_1625.
Formate => CO2. Formate + Coenzyme F420 <=> CO2 + Reduced coenzyme F420 (R10797, EC 1.17.98.3). Catalysed by formate dehydrogenase (coenzyme F420) beta subunit: MSMAC_2581; formate dehydrogenase (coenzyme F420) alpha subunit: MSMAC_2582.
Formylmethanofuran => Formate. Formylmethanofuran + H2O <=> Formate + Methanofuran (R08060, EC 1.2.7.12). Catalysed by formylmethanofuran dehydrogenase subunit A: MSMAC_3121, MSMAC_1719; formylmethanofuran dehydrogenase subunit B: MSMAC_3118, MSMAC_1720, MSMAC_2620; formylmethanofuran dehydrogenase subunit C: MSMAC_3120, MSMAC_1718; formylmethanofuran dehydrogenase subunit D: MSMAC_3119, MSMAC_1721, MSMAC_2619; 4Fe-4S ferredoxin: MSMAC_3122, MSMAC_2624; 4Fe-4S ferredoxin: MSMAC_2621, MSMAC_1575; formylmethanofuran dehydrogenase subunit E: MSMAC_3123, MSMAC_3084.
Links Coenzyme M + 5-Methyl-H4SPT and 2-(Methylthio)ethanesulfonate + Tetrahydrosarcinapterin. 5-Methyl-H4SPT + Coenzyme M + 2 Sodium cation(side 1) <=> Tetrahydrosarcinapterin + 2-(Methylthio)ethanesulfonate + 2 Sodium cation(side 2) (R12291, EC 7.2.1.4). Catalysed by tetrahydromethanopterin S-methyltransferase subunit A: MSMAC_2402, MSMAC_3144, MSMAC_2003; tetrahydromethanopterin S-methyltransferase subunit B: MSMAC_3143; tetrahydromethanopterin S-methyltransferase subunit C: MSMAC_3142; tetrahydromethanopterin S-methyltransferase subunit D: MSMAC_3141; tetrahydromethanopterin S-methyltransferase subunit E: MSMAC_3140; tetrahydromethanopterin S-methyltransferase subunit F: MSMAC_3145; tetrahydromethanopterin S-methyltransferase subunit G: MSMAC_3146; tetrahydromethanopterin S-methyltransferase subunit H: MSMAC_2399, MSMAC_3147.
Acetyl-CoA => Pyruvate. 2 Reduced ferredoxin + Acetyl-CoA + CO2 + 2 H+ <=> 2 Oxidized ferredoxin + Pyruvate + CoA (R01196, EC 1.2.7.1). Catalysed by pyruvate ferredoxin oxidoreductase alpha subunit: MSMAC_3346; pyruvate ferredoxin oxidoreductase beta subunit: MSMAC_3347; pyruvate ferredoxin oxidoreductase delta subunit: MSMAC_3345; pyruvate ferredoxin oxidoreductase gamma subunit: MSMAC_3344.
Pyruvate => Phosphoenolpyruvate. ATP + Pyruvate + H2O <=> AMP + Phosphoenolpyruvate + Orthophosphate (R00199, EC 2.7.9.2). Catalysed by pyruvate, water dikinase: MSMAC_1132.
Coenzyme F420 => Reduced coenzyme F420. Coenzyme F420 + Hydrogen <=> Reduced coenzyme F420 (R03025, EC 1.12.98.1). Catalysed by coenzyme F420 hydrogenase subunit alpha: MSMAC_2996; coenzyme F420 hydrogenase subunit beta: MSMAC_2999, MSMAC_0093, MSMAC_0352; coenzyme F420 hydrogenase subunit delta: MSMAC_2997; coenzyme F420 hydrogenase subunit gamma: MSMAC_2998.
Coenzyme F420 => Coenzyme F420-3. ATP + Coenzyme F420 + L-Glutamate <=> ADP + Coenzyme F420-3 + Orthophosphate (R09401, EC 6.3.2.32). Catalysed by gamma-F420-2:alpha-L-glutamate ligase: MSMAC_2094.
Formaldehyde => Formate. Formaldehyde + NAD+ + H2O <=> Formate + NADH + H+ (R00604, EC 1.2.1.46). Catalysed by glutathione-independent formaldehyde dehydrogenase: MSMAC_0572.
5,6,7,8-Tetrahydromethanopterin + Formaldehyde => 5,10-Methylenetetrahydromethanopterin. 5,6,7,8-Tetrahydromethanopterin + Formaldehyde <=> 5,10-Methylenetetrahydromethanopterin + H2O (R08058, EC 4.2.1.147). Catalysed by bifunctional enzyme Fae/Hps: MSMAC_0037.
D-Fructose 6-phosphate => D-Fructose 1,6-bisphosphate. ADP + D-Fructose 6-phosphate <=> AMP + D-Fructose 1,6-bisphosphate (R05805, EC 2.7.1.146). Catalysed by ADP-dependent phosphofructokinase/glucokinase: MSMAC_0811, MSMAC_0812.

## Other genes on the map
MSMAC_0378: putative ABC transporter ATP-binding protein [K00400]
MSMAC_0413: Methyl coenzyme M reductase system component A2 [K00400]
MSMAC_0070: Methyl coenzyme M reductase operon protein C [K03421]
MSMAC_0069: Methyl coenzyme M reductase operon protein D [K03422]

This pathway is Methane metabolism - Methanosarcina mazei C16.
KEGG pathway mmac00680
Class: Metabolism > Energy metabolism

Methane is metabolized principally by methanotrophs and methanogens in the global carbon cycle. Methanotrophs consume methane as the only source of carbon, while methanogens produce methane as a metabolic byproduct. Methylotrophs, which are microorganisms that can obtain energy for growth by oxidizing one-carbon compounds, such as methanol and methane, are situated between methanotrophs and methanogens. Methanogens can obtain energy for growth by converting a limited number of substrates to methane under anaerobic conditions. Three types of methanogenic pathways are known: CO2 to methane, methanol to methane, and acetate to methane. Methanogens use 2-mercaptoethanesulfonate (CoM; coenzyme M) as the terminal methyl carrier in methanogenesis and have four enzymes for CoM biosynthesis. Coenzyme B-Coenzyme M heterodisulfide reductase (Hdr), requiring for the final reaction steps of methanogenic pathway, is divided into two types: cytoplasmic HdrABC in most methanogens and membrane-bound HdrED in Methanosarcina species. In methanotrophs and methyltrophs methane is oxidized to form formaldehyde, which is at the diverging point for further oxidation to CO2 for energy source and assimilation for biosynthesis. There are three pathways that convert formaldehyde to C2 or C3 compounds: serine pathway, ribulose monophosphate pathway, and xylulose monophosphate pathway. The first two pathways are found in prokaryotes and the third is found in yeast. As a special case of methylotrophs, various amines can be used as carbon sources in trimethylamine metabolism.

## Modules complete in this genome
Serine biosynthesis, glycerate-3P => serine (M00020)
Methanogenesis, methanol => methane (M00356)
Methanogenesis, acetate => methane (M00357)
F420 biosynthesis, archaea (M00378)
Acetyl-CoA pathway, CO2 => acetyl-CoA (M00422)
Methanogenesis, methylamine/dimethylamine/trimethylamine => methane (M00563)
2-Oxocarboxylic acid chain extension, 2-oxoglutarate => 2-oxoadipate => 2-oxopimelate => 2-oxosuberate (M00608)
Methanogenesis, CO2 => methane (M00567)
Methanofuran biosynthesis (M00935)
